N-Glycan biosynthesis - Apis laboriosa (Himalayan honeybee)
KEGG pathway alab00510
Organism: Apis laboriosa (Himalayan honeybee) (Eukaryotes > Animals > Insects > Hymenoptera)
The steps and any description are KEGG's general ones. This genome's genes are matched to them by orthology.
Class: Metabolism > Glycan biosynthesis and metabolism

N-glycans or asparagine-linked glycans are major constituents of glycoproteins in eukaryotes. N-glycans are covalently attached to asparagine with the consensus sequence of Asn-X-Ser/Thr by an N-glycosidic bond, GlcNAc b1- Asn. Biosynthesis of N-glycans begins on the cytoplasmic face of the ER membrane with the transferase reaction of UDP-GlcNAc and the lipid-like precursor P-Dol (dolichol phosphate) to generate GlcNAc a1- PP-Dol. After sequential addition of monosaccharides by ALG glycosyltransferases, the N-glycan precursor is attached by the OST (oligosaccharyltransferase) complex to the polypeptide chain that is being synthesized and translocated through the ER membrane. The protein-bound N-glycan precursor is subsequently trimmed, extended, and modified in the ER and Golgi by a complex series of reactions catalyzed by membrane-bound glycosidases and glycosyltransferases. N-glycans thus synthesized are classified into three types: high-mannose type, complex type, and hybrid type. Defects in N-glycan biosynthesis lead to a variety of human diseases known as congenital disorders of glycosylation.

## N-glycan precursor trimming (module M00073, complete in this genome)
1) (Glc)3 (GlcNAc)2 (Man)9 (Asn)1 => (Glc)2 (GlcNAc)2 (Man)9 (Asn)1. H2O + G00009 <=> beta-D-Glucose + G00171 (R05979, EC 3.2.1.106). Catalysed by mannosyl-oligosaccharide glucosidase: GCS1 (122713696).
2) (Glc)2 (GlcNAc)2 (Man)9 (Asn)1 => (Glc)1 (GlcNAc)2 (Man)9 (Asn)1. H2O + G00171 <=> D-Glucose + G00010 (R05980, EC 3.2.1.207). Catalysed by mannosyl-oligosaccharide alpha-1,3-glucosidase: GCS2alpha (122720663).
3) (Glc)1 (GlcNAc)2 (Man)9 (Asn)1 => (GlcNAc)2 (Man)9 (Asn)1. H2O + G00010 <=> D-Glucose + G00011 (R05981, EC 3.2.1.207). Catalysed by mannosyl-oligosaccharide alpha-1,3-glucosidase: GCS2alpha.
4) (GlcNAc)2 (Man)9 (Asn)1 => (GlcNAc)2 (Man)8 (Asn)1. H2O + G00011 <=> D-Mannose + G10694 (R06722, EC 3.2.1.209). Catalysed by endoplasmic reticulum Man9GlcNAc2 1,2-alpha-mannosidase: alpha-Man-Ib (122719410).
5) (GlcNAc)2 (Man)8 (Asn)1 => (GlcNAc)2 (Man)5 (Asn)1. G10694 + 3 H2O <=> G00012 + 3 D-Mannose (R12479, EC 3.2.1.113). Catalysed by mannosyl-oligosaccharide alpha-1,2-mannosidase: 122712540.

## N-glycan precursor biosynthesis (module M00055, partly present)
1) Dolichyl phosphate => N-Acetyl-D-glucosaminyldiphosphodolichol. UDP-N-acetyl-alpha-D-glucosamine + Dolichyl phosphate <=> UMP + N-Acetyl-D-glucosaminyldiphosphodolichol (R05969, EC 2.7.8.15). Catalysed by UDP-N-acetylglucosamine--dolichyl-phosphate N-acetylglucosaminephosphotransferase: Alg7 (122718654).
2) N-Acetyl-D-glucosaminyldiphosphodolichol => N,N'-Chitobiosyldiphosphodolichol. UDP-N-acetyl-D-glucosamine + N-Acetyl-D-glucosaminyldiphosphodolichol <=> UDP + N,N'-Chitobiosyldiphosphodolichol (R05970, EC 2.4.1.141). Catalysed by beta-1,4-N-acetylglucosaminyltransferase: 122717980, Alg13 (122720338).
3) N,N'-Chitobiosyldiphosphodolichol => (GlcNAc)2 (Man)1 (PP-Dol)1. GDP-D-mannose + N,N'-Chitobiosyldiphosphodolichol <=> GDP + G00003 (R05972, EC 2.4.1.142). Catalysed by beta-1,4-mannosyltransferase: 122713629.
4) (GlcNAc)2 (Man)1 (PP-Dol)1 => (GlcNAc)2 (Man)2 (PP-Dol)1. GDP-D-mannose + G00003 <=> GDP + G00004 (R05973, EC 2.4.1.132). Catalysed by alpha-1,3/alpha-1,6-mannosyltransferase: Alg2 (122716325).
5) (GlcNAc)2 (Man)2 (PP-Dol)1 => (GlcNAc)2 (Man)3 (PP-Dol)1. GDP-D-mannose + G00004 <=> GDP + G00005 (R06238, EC 2.4.1.257). Catalysed by alpha-1,3/alpha-1,6-mannosyltransferase: Alg2.
6) (GlcNAc)2 (Man)3 (PP-Dol)1 => (GlcNAc)2 (Man)4 (PP-Dol)1. G00005 + GDP-D-mannose <=> G10526 + GDP (R06127, EC 2.4.1.131). Catalysed by alpha-1,2-mannosyltransferase: Alg11 (122717659).
7) (GlcNAc)2 (Man)4 (PP-Dol)1 => (GlcNAc)2 (Man)5 (PP-Dol)1. G10526 + GDP-D-mannose <=> G00006 + GDP (R06128, EC 2.4.1.131). Catalysed by alpha-1,2-mannosyltransferase: Alg11.
8) (GlcNAc)2 (Man)5 (PP-Dol)1 => (GlcNAc)2 (Man)6 (PP-Dol)1. Dolichyl phosphate D-mannose + G00006 <=> Dolichyl phosphate + G10595 (R06258, EC 2.4.1.258). Catalysed by alpha-1,3-mannosyltransferase: Alg3 (122719159).
9) (GlcNAc)2 (Man)6 (PP-Dol)1 => (GlcNAc)2 (Man)7 (PP-Dol)1. Dolichyl phosphate D-mannose + G10595 <=> Dolichyl phosphate + G10596 (R06259, EC 2.4.1.259). Catalysed by alpha-1,2-mannosyltransferase: Alg9 (122713241).
10) (GlcNAc)2 (Man)7 (PP-Dol)1 => (GlcNAc)2 (Man)8 (PP-Dol)1. Dolichyl phosphate D-mannose + G10596 <=> Dolichyl phosphate + G10597 (R06260, EC 2.4.1.260). Catalysed by alpha-1,6-mannosyltransferase: Alg12 (122720236).
11) (GlcNAc)2 (Man)8 (PP-Dol)1 => (GlcNAc)2 (Man)9 (PP-Dol)1. Dolichyl phosphate D-mannose + G10597 <=> Dolichyl phosphate + G00007 (R06261, EC 2.4.1.261). Catalysed by alpha-1,2-mannosyltransferase: Alg9.
12) From the substrate of step 1: Dolichyl phosphate => Dolichyl beta-D-glucosyl phosphate. UDP-glucose + Dolichyl phosphate <=> UDP + Dolichyl beta-D-glucosyl phosphate (R01005, EC 2.4.1.117). Catalysed by dolichyl-phosphate beta-glucosyltransferase: wol (122718714).
13) Dolichyl beta-D-glucosyl phosphate + (GlcNAc)2 (Man)9 (PP-Dol)1 => (Glc)1 (GlcNAc)2 (Man)9 (PP-Dol)1. Dolichyl D-glucosyl phosphate + G00007 <=> Dolichyl phosphate + G10598 (R06262, EC 2.4.1.267). Catalysed by alpha-1,3-glucosyltransferase: gny (122711470).
14) (Glc)1 (GlcNAc)2 (Man)9 (PP-Dol)1 => (Glc)2 (GlcNAc)2 (Man)9 (PP-Dol)1. Dolichyl D-glucosyl phosphate + G10598 <=> Dolichyl phosphate + G10599 (R06263, EC 2.4.1.265). Catalysed by alpha-1,3-glucosyltransferase: xit (122711475).
15) (Glc)2 (GlcNAc)2 (Man)9 (PP-Dol)1 => (Glc)3 (GlcNAc)2 (Man)9 (PP-Dol)1. Dolichyl D-glucosyl phosphate + G10599 <=> Dolichyl phosphate + G00008 (R06264, EC 2.4.1.256). Catalysed by alpha-1,2-glucosyltransferase: Alg10 (122717913).

## N-glycan biosynthesis, complex type (module M00075, partly present)
1) (GlcNAc)3 (Man)5 (Asn)1 => (GlcNAc)3 (Man)3 (Asn)1. G00013 + 2 H2O <=> G00014 + 2 alpha-D-Mannose (R05984, EC 3.2.1.114). Catalysed by alpha-mannosidase II: alpha-Man-IIa (122714930).
2) (GlcNAc)3 (Man)3 (Asn)1 => (GlcNAc)4 (Man)3 (Asn)1. UDP-N-acetyl-D-glucosamine + G00014 <=> UDP + G00015 (R05985, EC 2.4.1.143). Catalysed by alpha-1,6-mannosyl-glycoprotein beta-1,2-N-acetylglucosaminyltransferase: Mgat2 (122712937).
3) (GlcNAc)4 (Man)3 (Asn)1 => (GlcNAc)5 (Man)3 (Asn)1. UDP-N-acetyl-D-glucosamine + G00015 <=> UDP + G00019 (R05986, EC 2.4.1.144). Catalysed by beta-1,4-mannosyl-glycoprotein beta-1,4-N-acetylglucosaminyltransferase: Mgat3 (122718653).
4) From the product of step 2: (GlcNAc)4 (Man)3 (Asn)1 => (GlcNAc)5 (Man)3 (Asn)1. UDP-N-acetyl-D-glucosamine + G00015 <=> UDP + G00020 (R05987, EC 2.4.1.145). Catalysed by alpha-1,3-mannosylglycoprotein beta-1,4-N-acetylglucosaminyltransferase A/B: Mgat4a (122719557).
5) (GlcNAc)5 (Man)3 (Asn)1 => (GlcNAc)6 (Man)3 (Asn)1. Reaction R05991. No gene is listed for this step.
6) (GlcNAc)6 (Man)3 (Asn)1 => (GlcNAc)7 (Man)3 (Asn)1. Reaction R05992. No gene is listed for this step.
7) From the product of step 2: (GlcNAc)4 (Man)3 (Asn)1 => Core fucose. GDP-L-fucose + G00015 <=> GDP + Core fucose (R05988, EC 2.4.1.68). Catalysed by glycoprotein 6-alpha-L-fucosyltransferase: FucT6 (122711878).
8) Core fucose => (Gal)2 (GlcNAc)4 (LFuc)1 (Man)3 (Asn)1. Reaction R05989. No gene is listed for this step.
9) (Gal)2 (GlcNAc)4 (LFuc)1 (Man)3 (Asn)1 => DS 3. Reaction R05990. No gene is listed for this step.

## Further reactions
* (Glc)3 (GlcNAc)2 (Man)9 (PP-Dol)1 + Protein asparagine => Dolichyl diphosphate + (Glc)3 (GlcNAc)2 (Man)9 (Asn)1. Protein asparagine + G00008 <=> Dolichyl diphosphate + G00009 (R05976, EC 2.4.99.18). Catalysed by dolichyl-diphosphooligosaccharide---protein glycosyltransferase: Stt3B (122715145), Stt3A (122718238); dolichyl-diphosphooligosaccharide---protein glycosyltransferase subunit 1 (ribophorin I): Rpn1 (122713286); dolichyl-diphosphooligosaccharide---protein glycosyltransferase subunit 2 (ribophorin II): OstDelta (122714138); dolichyl-diphosphooligosaccharide---protein glycosyltransferase subunit DAD1/OST2: Dad1 (122714441); dolichyl-diphosphooligosaccharide---protein glycosyltransferase subunit DDOST/WBP1: Ost48 (122717144); dolichyl-diphosphooligosaccharide---protein glycosyltransferase subunit MAGT1/TUSC3: Ostgamma (122713560); oligosaccharyltransferase complex subunit OSTC: 122712444; dolichyl-diphosphooligosaccharide--protein glycosyltransferase subunit KCP2: 122717043.
* Dolichol => Dolichyl phosphate. CTP + Dolichol <=> CDP + Dolichyl phosphate (R01018, EC 2.7.1.108). Catalysed by dolichol kinase: Dolk (122712795).
* GDP-mannose + Dolichyl phosphate => Dolichyl phosphate D-mannose. GDP-mannose + Dolichyl phosphate <=> GDP + Dolichyl phosphate D-mannose (R01009, EC 2.4.1.83). Catalysed by dolichol-phosphate mannosyltransferase: Dpm1 (122719786); dolichol-phosphate mannosyltransferase subunit 3: Dpm3 (122712787).
* (GlcNAc)2 (Man)5 (Asn)1 => (GlcNAc)3 (Man)5 (Asn)1. UDP-N-acetyl-D-glucosamine + G00012 <=> UDP + G00013 (R05983, EC 2.4.1.101). Catalysed by alpha-1,3-mannosyl-glycoprotein beta-1,2-N-acetylglucosaminyltransferase: Mgat1 (122711393).
* Dolichyl diphosphate => Dolichyl phosphate. Dolichyl diphosphate + H2O <=> Dolichyl phosphate + Orthophosphate (R01004, EC 3.6.1.43). Catalysed by dolichyldiphosphatase: 122719405.
* Polyprenol => Dolichol. Dolichol + NADP+ <=> Polyprenol + NADPH + H+ (R12299, EC 1.3.1.94). Catalysed by 3-oxo-5-alpha-steroid 4-dehydrogenase 3 / polyprenol reductase: 122714305.
* ditrans,polycis-Polyprenal => Dolichal. Dolichal + NADP+ <=> ditrans,polycis-Polyprenal + NADPH + H+ (R13444, EC 1.3.1.94). Catalysed by 3-oxo-5-alpha-steroid 4-dehydrogenase 3 / polyprenol reductase: 122714305.

## Interactions and regulation (reference wiring, genes placed by orthology)
* alpha-Man-Ib is linked to 122712540 [MAN1A_C] (relation type not given).
* 122712540 [MAN1A_C] is linked to Mgat1 (relation type not given).

## Compounds on the reference map, across all species
GDP-mannose; Dolichyl phosphate; Dolichol; Dolichyl diphosphate; Dolichyl beta-D-glucosyl phosphate; Protein asparagine; Dolichyl phosphate D-mannose; Polyprenol; ditrans,polycis-Polyprenal; Dolichal; N-Acetyl-D-glucosaminyldiphosphodolichol; N,N'-Chitobiosyldiphosphodolichol; (GlcNAc)2 (Man)1 (PP-Dol)1; (GlcNAc)2 (Man)2 (PP-Dol)1; (GlcNAc)2 (Man)3 (PP-Dol)1; (GlcNAc)2 (Man)5 (PP-Dol)1; (GlcNAc)2 (Man)9 (PP-Dol)1; (Glc)3 (GlcNAc)2 (Man)9 (PP-Dol)1; (Glc)3 (GlcNAc)2 (Man)9 (Asn)1; (Glc)1 (GlcNAc)2 (Man)9 (Asn)1; (GlcNAc)2 (Man)9 (Asn)1; (GlcNAc)2 (Man)5 (Asn)1; (GlcNAc)3 (Man)5 (Asn)1; (GlcNAc)3 (Man)3 (Asn)1; (GlcNAc)4 (Man)3 (Asn)1; Core fucose; (Gal)2 (GlcNAc)4 (LFuc)1 (Man)3 (Asn)1; DS 3; (GlcNAc)5 (Man)3 (Asn)1; (GlcNAc)5 (Man)3 (Asn)1; (GlcNAc)6 (Man)3 (Asn)1; (GlcNAc)7 (Man)3 (Asn)1; (Glc)2 (GlcNAc)2 (Man)9 (Asn)1; (GlcNAc)2 (Man)4 (PP-Dol)1; (GlcNAc)2 (Man)6 (PP-Dol)1; (GlcNAc)2 (Man)7 (PP-Dol)1; (GlcNAc)2 (Man)8 (PP-Dol)1; (Glc)1 (GlcNAc)2 (Man)9 (PP-Dol)1; (Glc)2 (GlcNAc)2 (Man)9 (PP-Dol)1; (GlcNAc)2 (Man)8 (Asn)1

## Modules complete in this genome
* N-glycosylation by oligosaccharyltransferase (M00072)
* N-glycan precursor trimming (M00073)

## Related pathways
* Fructose and mannose metabolism; Other glycan degradation; Various types of N-glycan biosynthesis; Mannose type O-glycan biosynthesis; Amino sugar and nucleotide sugar metabolism; Glycosylphosphatidylinositol (GPI)-anchor biosynthesis; Terpenoid backbone biosynthesis
